Signalling family: PECAM1 signalling
Organism: Danio rerio
Source: CellChatDB

Ligand -> receptor pairs (+ joins subunits):
- si:dkey-237i9.8 -> si:dkey-237i9.8 (cell-cell contact; KEGG: mmu04514)
- si:dkey-237i9.8 -> pecam1 (cell-cell contact; KEGG: mmu04514)
- pecam1 -> si:dkey-237i9.8 (cell-cell contact; KEGG: mmu04514)
- pecam1 -> pecam1 (cell-cell contact; KEGG: mmu04514)

Ligand-side genes: pecam1; si:dkey-237i9.8
Receptor genes: pecam1; si:dkey-237i9.8